Coenzyme metabolism > iron-sulfur cluster assembly machinery > cytosolic CIA system > assembly phase > electron donor complex > component DRE2
Setaria italica, MapMan bin assignment (PLAZA 5.0)

Identifier: 7.11.3.1.1.1
Parent bin: Coenzyme metabolism > iron-sulfur cluster assembly machinery > cytosolic CIA system > assembly phase > electron donor complex

Genes assigned to this bin (3):
- Seita.3G018100
- Seita.3G294800
- Seita.4G134500
